Organism: Gilliamella apicola wkB1, genome GCF_000599985.1 (Gammaproteobacteria); 6 of 8 orthologous groups of one pathway present.

- MET3, Sulfate adenylyltransferase small subunit (COG2046; EC 2.7.7.4): GAPWK_RS13295 (WP_051516291.1, 386 aa)
- CysH, Phosphoadenylyl sulfate (PAPS) reductase (COG0175; EC 1.8.4.8): GAPWK_RS13300 (WP_025316705.1, 211 aa)
- CysJ, Sulfite reductase alpha subunit (flavoprotein) (COG0369; EC 1.8.1.2): GAPWK_RS13305 (WP_025316706.1, 599 aa)
- CysI, Sulfite reductase beta subunit (hemoprotein) (COG0155; EC 1.8.1.2): GAPWK_RS13310 (WP_025316707.1, 588 aa)
- CysE, Serine acetyltransferase (COG1045; EC 2.3.1.30): GAPWK_RS13940 (WP_211306572.1, 264 aa)
- CysK, Cysteine synthase (COG0031; EC 2.5.1.47): GAPWK_RS08115 (WP_025315738.1, 321 aa)
Not found in this genome: CysN (COG2895), CysC (COG0529)

Pathway or system: Cysteine biosynthesis.
